Peptidoglycan biosynthesis in Thiohalobacter thiocyanaticus

Class: Cell wall biogenesis. Proteins placed by automatic annotation (unreviewed entries).

Member: D-alanine--D-alanine ligase (EC 6.3.2.4). Genes: ddl (FOKN1_2664, A0A1Z4VV05), ddl (D6C00_11580, A0A426QMY6)
  2 D-alanine + ATP = D-alanyl-D-alanine + ADP + phosphate + H(+) [RHEA:11224]
Member: UDP-N-acetylmuramate dehydrogenase (EC 1.3.1.98). Genes: murB (FOKN1_2665, A0A1Z4VU98), murB (D6C00_11575, A0A426QMY0)
  UDP-N-acetyl-alpha-D-muramate + NADP(+) = UDP-N-acetyl-3-O-(1-carboxyvinyl)-alpha-D-glucosamine + NADPH + H(+) [RHEA:12248]
Member: UDP-N-acetylmuramoyl-L-alanine--D-glutamate ligase (EC 6.3.2.9). Genes: murD (FOKN1_2670, A0A1Z4VTS4), murD (D6C00_11555, A0A426QMZ8)
  UDP-N-acetyl-alpha-D-muramoyl-L-alanine + D-glutamate + ATP = UDP-N-acetyl-alpha-D-muramoyl-L-alanyl-D-glutamate + ADP + phosphate + H(+) [RHEA:16429]
Member: UDP-N-acetylglucosamine 1-carboxyvinyltransferase (EC 2.5.1.7). Genes: murA (FOKN1_1037, A0A1Z4VP90), murA (D6C00_04120, A0A426QHJ0)
  phosphoenolpyruvate + UDP-N-acetyl-alpha-D-glucosamine = UDP-N-acetyl-3-O-(1-carboxyvinyl)-alpha-D-glucosamine + phosphate [RHEA:18681]
Member: UDP-N-acetylmuramate--L-alanine ligase (EC 6.3.2.8). Genes: murC (FOKN1_2667, A0A1Z4VTS8), murC (D6C00_11570, A0A426QMY5)
  UDP-N-acetyl-alpha-D-muramate + L-alanine + ATP = UDP-N-acetyl-alpha-D-muramoyl-L-alanine + ADP + phosphate + H(+) [RHEA:23372]
Member: UDP-N-acetylmuramoyl-L-alanyl-D-glutamate--2,6-diaminopimelate ligase (EC 6.3.2.13). Genes: murE (FOKN1_2673, A0A1Z4VU64), murE (D6C00_11540, A0A426QL75)
  UDP-N-acetyl-alpha-D-muramoyl-L-alanyl-D-glutamate + meso-2,6-diaminopimelate + ATP = UDP-N-acetyl-alpha-D-muramoyl-L-alanyl-gamma-D-glutamyl-meso-2,6-diaminopimelate + ADP + phosphate + H(+) [RHEA:23676]
Member: peptidoglycan glycosyltransferase (EC 2.4.99.28). Genes: FOKN1_0067 (A0A1Z4VM07), FOKN1_1782 (A0A1Z4VS51), ftsW (FOKN1_2669, A0A1Z4VTT2), mrdB (FOKN1_2853, A0A1Z4VU93), mrcB (D6C00_00680, A0A426QFW5), D6C00_09045 (A0A426QJY3), rodA (D6C00_10660, A0A426QKZ7), ftsW (D6C00_11560, A0A426QL67)
  [GlcNAc-(1->4)-Mur2Ac(oyl-L-Ala-gamma-D-Glu-L-Lys-D-Ala-D-Ala)](n)-di-trans,octa-cis-undecaprenyl diphosphate + beta-D-GlcNAc-(1->4)-Mur2Ac(oyl-L-Ala-gamma-D-Glu-L-Lys-D-Ala-D-Ala)-di-trans,octa-cis-undecaprenyl diphosphate = [GlcNAc-(1->4)-Mur2Ac(oyl-L-Ala-gamma-D-Glu-L-Lys-D-Ala-D-Ala)](n+1)-di-trans,octa-cis-undecaprenyl diphosphate + di-trans,octa-cis-undecaprenyl diphosphate + H(+) [RHEA:23708]
Member: UDP-N-acetylmuramoyl-tripeptide--D-alanyl-D-alanine ligase (EC 6.3.2.10). Genes: murF (FOKN1_2672, A0A1Z4VUF7), murF (D6C00_11545, A0A426QL87)
  D-alanyl-D-alanine + UDP-N-acetyl-alpha-D-muramoyl-L-alanyl-gamma-D-glutamyl-meso-2,6-diaminopimelate + ATP = UDP-N-acetyl-alpha-D-muramoyl-L-alanyl-gamma-D-glutamyl-meso-2,6-diaminopimeloyl-D-alanyl-D-alanine + ADP + phosphate + H(+) [RHEA:28374]
Member: phospho-N-acetylmuramoyl-pentapeptide-transferase (EC 2.7.8.13). Genes: mraY (FOKN1_2671, A0A1Z4VTS7), mraY (D6C00_11550, A0A426QL83)
  UDP-N-acetyl-alpha-D-muramoyl-L-alanyl-gamma-D-glutamyl-meso-2,6-diaminopimeloyl-D-alanyl-D-alanine + di-trans,octa-cis-undecaprenyl phosphate = di-trans,octa-cis-undecaprenyl diphospho-N-acetyl-alpha-D-muramoyl-L-alanyl-D-glutamyl-meso-2,6-diaminopimeloyl-D-alanyl-D-alanine + UMP [RHEA:28386]
Member: undecaprenyldiphospho-muramoylpentapeptide beta-N-acetylglucosaminyltransferase (EC 2.4.1.227). Genes: murG (FOKN1_2668, A0A1Z4VUJ7), murG (D6C00_11565, A0A426QL82)
  di-trans,octa-cis-undecaprenyl diphospho-N-acetyl-alpha-D-muramoyl-L-alanyl-D-glutamyl-meso-2,6-diaminopimeloyl-D-alanyl-D-alanine + UDP-N-acetyl-alpha-D-glucosamine = di-trans,octa-cis-undecaprenyl diphospho-[N-acetyl-alpha-D-glucosaminyl-(1->4)]-N-acetyl-alpha-D-muramoyl-L-alanyl-D-glutamyl-meso-2,6-diaminopimeloyl-D-alanyl-D-alanine + UDP + H(+) [RHEA:31227]
Other members. Genes: murJ (FOKN1_0905, A0A1Z4VNT9), FOKN1_1774 (A0A1Z4VR91), FOKN1_2030 (A0A1Z4VS01), FOKN1_1772 (A0A1Z4VS41), FOKN1_2133 (A0A1Z4VSP6), mrdA (FOKN1_2852, A0A1Z4VU91), ftsI (FOKN1_2674, A0A1Z4VV23), FOKN1_2856 (A0A1Z4VVJ2), D6C00_14765 (A0A426QE56), D6C00_15210 (A0A426QEF8), D6C00_00735 (A0A426QFX6), D6C00_00745 (A0A426QFY3), murJ (D6C00_04820, A0A426QHU4), D6C00_10645 (A0A426QKS6), mrdA (D6C00_10665, A0A426QKZ5), ftsI (D6C00_11535, A0A426QLB2)
